A KEGG organism pathway
Organism: Sporosarcina ureilytica (Prokaryotes > Bacteria > Bacilli > Sporosarcina)
Genes are placed on KEGG's reference pathway by orthology. The organism may not use every step.

Genes
BI350_02305: N-acetylmuramoyl-L-alanine amidase [K01448; EC 3.5.1.28]
BI350_08885: hypothetical protein [K01448; EC 3.5.1.28]
BI350_05695: serine protease [K04771; EC 3.4.21.107]
BI350_13345: MFS transporter [K18138]

This pathway is Cationic antimicrobial peptide (CAMP) resistance - Sporosarcina ureilytica.
KEGG pathway surl01503
Class: Human Diseases > Drug resistance: antimicrobial
